Organism: Mus musculus (translated from human by orthology)
Evidence: text mining, prediction, high-throughput screens or automatic expansion of pathway diagrams; not curated as such by hand

Text-mined or predicted regulation:
Transcription factors without a cited paper, each regulates transcription of [this gene product]: Ctcf, Egr1, Tfap2c [PAZAR, DoRothEA confidence D]; Vdr [JASPAR, PAZAR, DoRothEA confidence C]

Target: Pla2g2c
Identifier: A2APR1